Acetyl-CoA biosynthesis in Gimesia chilikensis

Class: Metabolic intermediate biosynthesis. Proteins placed by automatic annotation (unreviewed entries).

Sub-pathway: acetyl-CoA from acetate
Step 1 of 2: acetate kinase (EC 2.7.2.1). Genes: ackA_1 (HG66A1_37910, A0A517PRI7), ackA_2 (HG66A1_55640, A0A517PWI7)
  acetate + ATP = acetyl phosphate + ADP [RHEA:11352]
